# Peroxisome - Equus asinus (ass)
KEGG pathway eai04146
Organism: Equus asinus (ass) (Eukaryotes > Animals > Mammals > Perissodactyla)
The steps and any description are KEGG's general ones. This genome's genes are matched to them by orthology.
Class: Cellular Processes > Transport and catabolism

Interactions and regulation (reference wiring, genes placed by orthology)
- PEX1 is linked to PEX6 (relation type not given).
- PEX6 is linked to PEX26 (relation type not given).
- PEX7 is linked to PEX5L/PEX5 (relation type not given).
- PEX5L/PEX5 is linked to PEX14 (relation type not given).
- PEX13 is linked to PEX14 (relation type not given).

Genes
- IDH1 (106828170): isocitrate dehydrogenase [NADP] cytoplasmic [K00031; EC 1.1.1.42]
- IDH2 (106832034): isocitrate dehydrogenase [NADP], mitochondrial [K00031; EC 1.1.1.42]
- LOC106847214 (106847214): LOW QUALITY PROTEIN: xanthine dehydrogenase/oxidase-like [K00106; EC 1.17.1.4, 1.17.3.2]
- LOC106847249 (106847249): xanthine dehydrogenase/oxidase-like isoform X1 [K00106; EC 1.17.1.4, 1.17.3.2]
- XDH (106847250): xanthine dehydrogenase/oxidase isoform X1 [K00106; EC 1.17.1.4, 1.17.3.2]
- ACOX1 (106830317): peroxisomal acyl-coenzyme A oxidase 1 isoform X1 [K00232; EC 1.3.3.6]
- ACOX3 (106840065): peroxisomal acyl-coenzyme A oxidase 3 isoform X1 [K00232; EC 1.3.3.6]
- DDO (106847062): D-aspartate oxidase isoform X1 [K00272; EC 1.4.3.1]
- DAO (106848086): D-amino-acid oxidase isoform X3 [K00273; EC 1.4.3.3]
- PIPOX (106824605): peroxisomal sarcosine oxidase [K00306; EC 1.5.3.1, 1.5.3.7]
- PAOX (106841087): peroxisomal N(1)-acetyl-spermine/spermidine oxidase [K00308; EC 1.5.3.13]
- PHYH (106840463): LOW QUALITY PROTEIN: phytanoyl-CoA dioxygenase, peroxisomal [K00477; EC 1.14.11.18]
- 106840471: phytanoyl-CoA dioxygenase, peroxisomal-like [K00477; EC 1.14.11.18]
- CRAT (106845413): carnitine O-acetyltransferase isoform X1 [K00624; EC 2.3.1.7]
- GNPAT (106846717): dihydroxyacetone phosphate acyltransferase [K00649; EC 2.3.1.42]
- 106831794: bile acid-CoA:amino acid N-acyltransferase-like [K00659; EC 2.3.1.65, 3.1.2.27, 3.1.2.2]
- 106831795: acyl-coenzyme A amino acid N-acyltransferase 2-like [K00659; EC 2.3.1.65, 3.1.2.27, 3.1.2.2]
- AGPS (106826616): alkyldihydroxyacetonephosphate synthase, peroxisomal [K00803; EC 2.5.1.26]
- AGXT (106832216): serine--pyruvate aminotransferase [K00830; EC 2.6.1.44, 2.6.1.45, 2.6.1.51]
- MVK (106848080): mevalonate kinase [K00869; EC 2.7.1.36]
- MLYCD (106832111): malonyl-CoA decarboxylase, mitochondrial [K01578; EC 4.1.1.9]
- HMGCLL1 (106837947): 3-hydroxymethyl-3-methylglutaryl-CoA lyase, cytoplasmic isoform X1 [K01640; EC 4.1.3.4]
- HMGCL (106839973): hydroxymethylglutaryl-CoA lyase, mitochondrial isoform X1 [K01640; EC 4.1.3.4]
- AMACR (106824737): alpha-methylacyl-CoA racemase isoform X1 [K01796; EC 5.1.99.4]
- ACSL1 (106830084): long-chain-fatty-acid--CoA ligase 1 isoform X1 [K01897; EC 6.2.1.3]
- ACSL3 (106832472): LOW QUALITY PROTEIN: long-chain-fatty-acid--CoA ligase 3 [K01897; EC 6.2.1.3]
- ACSL5 (106837539): LOW QUALITY PROTEIN: long-chain-fatty-acid--CoA ligase 5 [K01897; EC 6.2.1.3]
- ACSL4 (106839709): long-chain-fatty-acid--CoA ligase 4 isoform X1 [K01897; EC 6.2.1.3]
- ACSL6 (106841028): long-chain-fatty-acid--CoA ligase 6 isoform X1 [K01897; EC 6.2.1.3]
- NUDT12 (106831154): NAD-capped RNA hydrolase NUDT12 [K03426; EC 3.6.1.22]
- NUDT13 (106842395): NAD(P)H pyrophosphatase NUDT13, mitochondrial isoform X1 [K03426; EC 3.6.1.22]
- CAT (106837498): catalase isoform X1 [K03781; EC 1.11.1.6]
- 106838743: superoxide dismutase [Mn], mitochondrial-like [K04564; EC 1.15.1.1]
- SOD2 (106842035): superoxide dismutase [Mn], mitochondrial [K04564; EC 1.15.1.1]
- SOD1 (106847316): superoxide dismutase [Cu-Zn] [K04565; EC 1.15.1.1]
- ABCD1 (106826664): ATP-binding cassette sub-family D member 1 [K05675; EC 7.6.2.4]
- ABCD2 (106822499): ATP-binding cassette sub-family D member 2 [K05676; EC 7.6.2.4]
- ABCD3 (106828104): ATP-binding cassette sub-family D member 3 isoform X1 [K05677; EC 7.6.2.4]
- ABCD4 (106827726): lysosomal cobalamin transporter ABCD4 isoform X1 [K05678; EC 7.6.2.8]
- CROT (106844005): peroxisomal carnitine O-octanoyltransferase [K05940; EC 2.3.1.137]
- PEX2 (106839175): peroxisome biogenesis factor 2 [K06664; EC 2.3.2.27, 2.3.2.36]
- ACAA1 (106834267): 3-ketoacyl-CoA thiolase, peroxisomal isoform X1 [K07513; EC 2.3.1.16]
- EHHADH (106834502): peroxisomal bifunctional enzyme isoform X1 [K07514; EC 4.2.1.17, 1.1.1.35, 5.3.3.8]
- PECR (106832713): peroxisomal trans-2-enoyl-CoA reductase [K07753; EC 1.3.1.38]
- EPHX2 (106832514): bifunctional epoxide hydrolase 2 isoform X1 [K08726; EC 3.3.2.10, 3.1.3.76]
- SLC27A2 (106838508): very long-chain acyl-CoA synthetase [K08746; EC 6.2.1.-, 6.2.1.3]
- SCP2 (106833182): sterol carrier protein 2 isoform X2 [K08764; EC 2.3.1.176]
- ACOX2 (106848667): peroxisomal acyl-coenzyme A oxidase 2 isoform X2 [K10214; EC 1.17.99.3]
- 106848600: dehydrogenase/reductase SDR family member 4 [K11147; EC 1.1.-.-]
- PRDX5 (106833623): peroxiredoxin-5, mitochondrial [K11187; EC 1.11.1.24]
- HAO1 (106823208): hydroxyacid oxidase 1 [K11517; EC 1.1.3.15]
- HAO2 (106832921): hydroxyacid oxidase 2 isoform X6 [K11517; EC 1.1.3.15]
- ACOT8 (106843034): acyl-coenzyme A thioesterase 8 [K11992; EC 3.1.2.27]
- HACL1 (106842763): 2-hydroxyacyl-CoA lyase 1 isoform X2 [K12261; EC 4.1.2.63]
- HSD17B4 (106833039): peroxisomal multifunctional enzyme type 2 isoform X2 [K12405; EC 1.1.1.-, 4.2.1.107, 4.2.1.119]
- ECH1 (106836070): delta(3,5)-Delta(2,4)-dienoyl-CoA isomerase, mitochondrial [K12663; EC 5.3.3.21]
- DECR2 (106836165): peroxisomal 2,4-dienoyl-CoA reductase [(3E)-enoyl-CoA-producing] isoform X1 [K13237; EC 1.3.1.124]
- ECI2 (106830263): enoyl-CoA delta isomerase 2 [K13239; EC 5.3.3.8]
- NOS2 (106844596): LOW QUALITY PROTEIN: nitric oxide synthase, inducible [K13241; EC 1.14.13.39]
- PMVK (106828521): phosphomevalonate kinase isoform X1 [K13273; EC 2.7.4.2]
- 106822363: peroxiredoxin-1 [K13279; EC 1.11.1.24]
- PRDX1 (106826140): peroxiredoxin-1 [K13279; EC 1.11.1.24]
- GSTK1 (106833851): glutathione S-transferase kappa 1 [K13299; EC 2.5.1.18]
- PEX16 (106843986): peroxin-16 [K13335]
- PEX3 (106837241): peroxin-3 [K13336]
- PEX19 (106835759): peroxin-19 [K13337]
- PEX1 (106832254): peroxin-1 [K13338; EC 3.6.4.-]
- PEX6 (106828714): peroxin-6 [K13339; EC 3.6.4.-]
- PEX26 (106839443): peroxin-26 [K13340]
- PEX7 (106837193): peroxin-7 [K13341]
- PEX5L (106829304): peroxin-5 [K13342]
- PEX5 (106847302): peroxin-5 [K13342]
- PEX14 (106836683): peroxin-14 [K13343]
- PEX13 (106829971): peroxin-13 [K13344]
- PEX12 (106844650): peroxisome assembly protein 12 [K13345]
- PEX10 (106845209): LOW QUALITY PROTEIN: peroxisome biogenesis factor 10 [K13346; EC 2.3.2.27]
- PXMP2 (106843874): peroxisomal membrane protein 2 [K13347]
- MPV17L2 (106825012): protein Mpv17 [K13348]
- MPV17 (106837042): protein Mpv17 [K13348]
- MPV17L (106847159): Mpv17-like protein [K13349]
- PXMP4 (106823233): peroxisomal membrane protein 4 [K13350]
- PEX11A (106832029): peroxin-11A [K13351]
- PEX11B (106847658): peroxin-11B [K13352]
- PEX11G (106844523): peroxin-11C [K13353]
- SLC25A17 (106842449): solute carrier family 25 (peroxisomal adenine nucleotide transporter), member 17 [K13354]
- NUDT19 (106843334): LOW QUALITY PROTEIN: nucleoside diphosphate-linked moiety X motif 19 [K13355; EC 3.6.1.77]
- FAR2 (106832876): LOW QUALITY PROTEIN: fatty acyl-CoA reductase 2 [K13356; EC 1.2.1.84]
- FAR1 (106833080): fatty acyl-CoA reductase 1 isoform X1 [K13356; EC 1.2.1.84]
- NUDT7 (106834399): peroxisomal coenzyme A diphosphatase NUDT7 isoform X1 [K17879; EC 3.6.1.77]
